Glycolysis in Horticoccus luteus KSB-15

Genome GCF_019464535.1 (Verrucomicrobiota); 13 of 18 orthologous groups present.

- Pgi, Glucose-6-phosphate isomerase (COG0166; EC 5.3.1.9): K0B96_RS08070 (WP_220165900.1, 530 aa)
  alpha-D-glucose 6-phosphate = beta-D-fructose 6-phosphate
- OxdD, Oxalate decarboxylase/archaeal phosphoglucose isomerase (COG2140; EC 5.3.1.9): K0B96_RS08855 (WP_220166242.1, 555 aa)
  alpha-D-glucose 6-phosphate = beta-D-fructose 6-phosphate
- PfkA, 6-phosphofructokinase, ATP- or PPi-dependent (COG0205; EC 2.7.1.11;EC 2.7.1.90): K0B96_RS00080 (WP_220162374.1, 418 aa), K0B96_RS09880 (WP_220160740.1, 385 aa)
  beta-D-fructose 6-phosphate + ATP = beta-D-fructose 1,6-bisphosphate + ADP + H(+); beta-D-fructose 6-phosphate + diphosphate = beta-D-fructose 1,6-bisphosphate + phosphate + H(+)
- RbsK, 6-phosphofructokinase, ribokinase family (COG0524; EC 2.7.1.11): K0B96_RS03235 (WP_220163819.1, 351 aa), K0B96_RS05390 (WP_220164686.1, 334 aa), K0B96_RS10510 (WP_220160860.1, 370 aa), K0B96_RS13040 (WP_220161325.1, 306 aa), K0B96_RS14765 (WP_220161649.1, 365 aa), K0B96_RS16355 (WP_220161958.1, 309 aa)
  beta-D-fructose 6-phosphate + ATP = beta-D-fructose 1,6-bisphosphate + ADP + H(+)
- Fba, Fructose bisphosphate aldolase, class II (COG0191; EC 4.1.2.13): K0B96_RS09665 (WP_220160699.1, 316 aa)
  beta-D-fructose 1,6-bisphosphate = D-glyceraldehyde 3-phosphate + dihydroxyacetone phosphate
- Fba1, Fructose bisphosphate aldolase, class I (COG3588; EC 4.1.2.13): K0B96_RS16350 (WP_220161957.1, 339 aa)
  beta-D-fructose 1,6-bisphosphate = D-glyceraldehyde 3-phosphate + dihydroxyacetone phosphate
- FbaB, Fructose bisphosphate aldolase, class IA (COG1830; EC 4.1.2.13): K0B96_RS03225 (WP_220163808.1, 276 aa), K0B96_RS14690 (WP_220161634.1, 277 aa)
  beta-D-fructose 1,6-bisphosphate = D-glyceraldehyde 3-phosphate + dihydroxyacetone phosphate
- TpiA, Triosephosphate isomerase (COG0149; EC 5.3.1.1): K0B96_RS04390 (WP_220164265.1, 256 aa)
  D-glyceraldehyde 3-phosphate = dihydroxyacetone phosphate
- GapA, Glyceraldehyde-3-phosphate dehydrogenase (COG0057; EC 1.2.1.12): K0B96_RS04380 (WP_220164261.1, 348 aa)
  D-glyceraldehyde 3-phosphate + phosphate + NAD(+) = (2R)-3-phospho-glyceroyl phosphate + NADH + H(+)
- Pgk, 3-phosphoglycerate kinase (COG0126; EC 2.7.2.3): K0B96_RS04385 (WP_220164263.1, 414 aa)
  (2R)-3-phosphoglycerate + ATP = (2R)-3-phospho-glyceroyl phosphate + ADP
- GpmI, Phosphoglycerate mutase, BPG-independent (COG0696; EC 5.4.2.12): K0B96_RS12675 (WP_220161262.1, 527 aa)
  (2R)-2-phosphoglycerate = (2R)-3-phosphoglycerate
- Eno, Enolase (COG0148; EC 4.2.1.11): K0B96_RS06255 (WP_220165076.1, 428 aa)
  (2R)-2-phosphoglycerate = phosphoenolpyruvate + H2O
- PykF, Pyruvate kinase (COG0469; EC 2.7.1.40): K0B96_RS13090 (WP_220161335.1, 477 aa)
  pyruvate + ATP = phosphoenolpyruvate + ADP + H(+)
Not found in this genome: Glk (COG0837), Hxk (COG5026), Pfk2 (COG4809), GpmA (COG0588), ApgM (COG3635)
